Organism: Actinidia chinensis
Source: MapMan bin assignment (PLAZA 5.0)

Genes assigned to this bin (2):
- Actinidia03730
- Actinidia20454

MapMan bin: Secondary metabolism > terpenoids > methylerythritol phosphate (MEP) pathway > 4-hydroxy-3-methylbut-2-enyl diphosphate synthase
Identifier: 9.1.2.7
Parent bin: Secondary metabolism > terpenoids > methylerythritol phosphate (MEP) pathway
